A KEGG organism pathway
Organism: Labilithrix luteola (Prokaryotes > Bacteria > Myxococcota > Labilithrix)
Derived from the reference map by orthology, which does not show that the pathway is active here.
Only part of this genome's gene assignments is listed here.

## Reaction sequence 1 (genes listed for only part of it)
Step 1: Acetyl-CoA => Pyruvate. Reaction R01196 or R10866.
Step 2: Pyruvate => Phosphoenolpyruvate. ATP + Pyruvate + Orthophosphate <=> AMP + Phosphoenolpyruvate + Diphosphate (R00206, EC 2.7.9.1). Catalysed by pyruvate, orthophosphate dikinase: AKJ09_05950.
Step 3: Phosphoenolpyruvate => Oxaloacetate. Orthophosphate + Oxaloacetate <=> H2O + Phosphoenolpyruvate + CO2 (R00345, EC 4.1.1.31). Catalysed by phosphoenolpyruvate carboxylase: AKJ09_01037.
Step 4: Oxaloacetate => (S)-Malate. (S)-Malate + NAD+ <=> Oxaloacetate + NADH + H+ (R00342, EC 1.1.1.37). Catalysed by malate dehydrogenase: AKJ09_10386.
Step 5: (S)-Malate <=> Fumarate. (S)-Malate <=> Fumarate + H2O (R01082, EC 4.2.1.2). Catalysed by fumarate hydratase, class I: AKJ09_04771; fumarate hydratase, class II: AKJ09_02037, AKJ09_07537.
Step 6: Fumarate <=> Succinate. Quinone + Succinate <=> Hydroquinone + Fumarate (R02164, EC 1.3.5.1). Catalysed by succinate dehydrogenase flavoprotein subunit: AKJ09_03829; succinate dehydrogenase iron-sulfur subunit: AKJ09_03827; succinate dehydrogenase cytochrome b subunit: AKJ09_03395.
Step 7: Succinate => Succinyl-CoA. ATP + Succinate + CoA <=> ADP + Orthophosphate + Succinyl-CoA (R00405, EC 6.2.1.5). Catalysed by succinyl-CoA synthetase alpha subunit: AKJ09_10375; succinyl-CoA synthetase beta subunit: AKJ09_10376.
Step 8: Succinyl-CoA => 2-Oxoglutarate. Reaction R01197.
Step 9: 2-Oxoglutarate => Isocitrate. Isocitrate + NADP+ <=> 2-Oxoglutarate + CO2 + NADPH + H+ (R00267, EC 1.1.1.42). Catalysed by isocitrate dehydrogenase: AKJ09_10397.
Step 10: Isocitrate => cis-Aconitate. Isocitrate <=> cis-Aconitate + H2O (R01900, EC 4.2.1.3). Catalysed by aconitate hydratase: AKJ09_02034, AKJ09_08125.
Step 11: cis-Aconitate => Citrate. Citrate <=> cis-Aconitate + H2O (R01325, EC 4.2.1.3). Catalysed by aconitate hydratase: AKJ09_02034, AKJ09_08125.
Step 12: Citrate => (3S)-Citryl-CoA. Reaction R01322.
Step 13: (3S)-Citryl-CoA => Oxaloacetate + Acetyl-CoA. Reaction R00354.

## Further reactions
* Acetyl-CoA => Malonyl-CoA. ATP + Acetyl-CoA + HCO3- <=> ADP + Orthophosphate + Malonyl-CoA (R00742, EC 6.4.1.2). Catalysed by acetyl-CoA carboxylase, biotin carboxylase subunit: AKJ09_01073, AKJ09_08119; acetyl-CoA carboxylase carboxyl transferase subunit alpha: AKJ09_09661; acetyl-CoA carboxylase carboxyl transferase subunit beta: AKJ09_07794; acetyl-CoA carboxylase biotin carboxyl carrier protein: AKJ09_08120, AKJ09_08460.
* Propenoyl-CoA => Propanoyl-CoA. Propanoyl-CoA + NADP+ <=> Propenoyl-CoA + NADPH + H+ (R00919, EC 1.3.1.84). Catalysed by acryloyl-coenzyme A reductase: AKJ09_03010.
* (S)-Methylmalonyl-CoA => (R)-Methylmalonyl-CoA. (R)-Methylmalonyl-CoA <=> (S)-Methylmalonyl-CoA (R02765, EC 5.1.99.1). Catalysed by methylmalonyl-CoA/ethylmalonyl-CoA epimerase: AKJ09_09444.
* (R)-Methylmalonyl-CoA <=> Succinyl-CoA (R00833, EC 5.4.99.2). Catalysed by methylmalonyl-CoA mutase: AKJ09_03310, AKJ09_03311.
* Acetoacetyl-CoA => Acetyl-CoA. 2 Acetyl-CoA <=> CoA + Acetoacetyl-CoA (R00238, EC 2.3.1.9). Catalysed by acetyl-CoA C-acetyltransferase: AKJ09_03596, AKJ09_10381, AKJ09_10551.
* Formate + Tetrahydrofolate => 10-Formyltetrahydrofolate. Tetrahydrofolate + Formate + ATP <=> ADP + Orthophosphate + 10-Formyltetrahydrofolate (R00943, EC 6.3.4.3). Catalysed by formate--tetrahydrofolate ligase: AKJ09_02730.
* 10-Formyltetrahydrofolate => 5,10-Methenyltetrahydrofolate. 5,10-Methenyltetrahydrofolate + H2O <=> 10-Formyltetrahydrofolate + H+ (R01655, EC 3.5.4.9). Catalysed by methylenetetrahydrofolate dehydrogenase (NADP+) / methenyltetrahydrofolate cyclohydrolase: AKJ09_08646.
* 5,10-Methenyltetrahydrofolate => 5,10-Methylenetetrahydrofolate. 5,10-Methylenetetrahydrofolate + NADP+ <=> 5,10-Methenyltetrahydrofolate + NADPH (R01220, EC 1.5.1.5). Catalysed by methylenetetrahydrofolate dehydrogenase (NADP+) / methenyltetrahydrofolate cyclohydrolase: AKJ09_08646.
* Acetyl phosphate <=> Acetate. ATP + Acetate <=> ADP + Acetyl phosphate (R00315, EC 2.7.2.1). Catalysed by acetate kinase: AKJ09_02135.
* Acetate => Acetyl-CoA. ATP + Acetate + CoA <=> AMP + Diphosphate + Acetyl-CoA (R00235, EC 6.2.1.1). Catalysed by acetyl-CoA synthetase: AKJ09_06149, AKJ09_07370.

Name of this pathway: Carbon fixation pathways in prokaryotes - Labilithrix luteola
KEGG pathway llu00720
Class: Metabolism > Energy metabolism

Carbon fixation is an important pathway for autotrophs living in various environments. Plants and cyanobacteria fix CO2 as organic compounds using solar energy mainly by the reductive pentose phosphate cycle (also called Calvin cycle, Calvin-Benson cycle, or Calvin-Benson-Bassham cycle). There are, at least, five additional carbon fixation pathways known to exist in autotrophic bacteria and archaea, which differ in reducing compounds, energy source, and oxygen sensitivity of enzymes. (i) The reductive citric acid cycle (Arnon-Buchanan cycle) is found in microaerophiles and anaerobes, such as green sulfur bacteria. In one complete turn of this cycle, four molecules of CO2 are fixed by the enzymes that are sensitive to oxygen, resulting in the production of one molecule of oxaloacetate, which is itself an intermediate of the cycle. (ii) The reductive acetyl-CoA pathway (Wood-Ljungdahl pathway) is found in strictly anaerobic bacteria and archaea (Proteobacteria, Planctomycetes, Spirochaetes, and Euryarchaeota), some of which are methane-forming. A bifunctional enzyme, carbon monoxide dehydrogenase/acetyl-CoA synthase, catalyzes the reactions from CO2 to CO and from CO2 to a methyl group, and then to generate acetyl-CoA. (iii) The 3-hydroxypropionate bicycle is found in some green non-sulphur bacteria of the family Chloroflexaceae. In one complete turn of this bicycle, three molecules of bicarbonate are converted into one molecule of pyruvate. In addition, this bicycle provides the secondary benefit of useful intermediates for biosynthesis: acetyl-CoA, glyoxylate, and succinyl-CoA. (iv) The hydroxypropionate-hydroxybutyrate cycle is found in aerobic Crenarchaeota, Acidianus, Metallosphaera, and Sulfolobales. Some of the intermediates and the carboxylation reactions are the same as in the 3-hydroxypropionate bicycle. One complete turn of this cycle generates two molecules of acetyl-CoA, one of which is reutilized in the the cycle and the other is removed for cell material biosynthesis. (v) The dicarboxylate-hydroxybutyrate cycle was named after its intermediates: succinate (a kind of dicarboxylate) and hydroxybutyrate. This cycle has been found only in Ignicoccus hospitals, a strictly anaerobic hyperthermophilic archaea. Recent genome study suggests that this cycle may exist in Desulfurococcales (to which Ignicoccus belongs) and Thermoproteales (a taxon close to the origin of archaea). The first half of the cycle, from acetyl-CoA to succinate-CoA, corresponds to the reductive citric acid cycle and the latter half of the cycle, from succinate-CoA to two molecules of acetyl-CoA, corresponds to the hydroxypropionate-hydroxybutyrate cycle.
